MapMan bin: Cellular respiration > glycolysis > methylglyoxal degradation > hydroxy-acyl-glutathione hydrolase (GLX2)
Species: Pisum sativum
Database: MapMan bin assignment (PLAZA 5.0)
Identifier: 2.1.2.2
Parent bin: Cellular respiration > glycolysis > methylglyoxal degradation

Genes assigned to this bin (3):
- Psat7g209200
- Psat5g289720
- Psat2g062440
